Purine nucleoside salvage in Sporomusa termitida

Class: Purine metabolism. Proteins placed by automatic annotation (unreviewed entries).

Member: purine-nucleoside phosphorylase (EC 2.4.2.1). Genes: SPTER_19670 (A0A517DTG0)
  a purine D-ribonucleoside + phosphate = a purine nucleobase + alpha-D-ribose 1-phosphate [RHEA:19805]
